Pathway: beta-Lactam resistance - Gluconobacter oxydans H24
KEGG pathway goh01501
Organism: Gluconobacter oxydans H24 (Prokaryotes > Bacteria > Alphaproteobacteria > Gluconobacter)
The steps and any description are KEGG's general ones. This genome's genes are matched to them by orthology.
Class: Human Diseases > Drug resistance: antimicrobial

The beta-lactam antibiotics are the most widely used group of antibiotics, which exert their effect by interfering with the structural crosslinking of peptidoglycans in bacterial cell walls. Over the past decades, a rapid increase in the number of beta-lactam-resistant clinical isolates is observed. Bacterial resistance to beta-lactam antibiotics can be achieved by any of the following strategies: producing inactivating enzymes called beta-lactamases, altering the beta-lactam targets of penicillin-binding proteins (PBPs), reducing transport of beta-lactams into the periplasmic space via changes in porins, and using the mechanisms for exclusion of beta-lactams by way of efflux pumps. Resistance may result from intrinsic properties of organisms, through gene mutations, and through plasmid- and transposon-specified genes.

Interactions and regulation (reference wiring, genes placed by orthology):
* Key: -> activation, -| inhibition, => induced expression, =| repressed expression, --- binding, -+- dissociation, ..> indirect effect, -/- lost interaction, ... state change.
* B932_2238 [ampC] -| beta-Lactam antibiotics
* beta-Lactam antibiotics -| B932_0841 [mrcA]; B932_0179 [mrdA]; B932_2331 [ftsI]; the complex of B932_1507 [acrB]/B932_3276 [acrB] + B932_1506 [acrA]/B932_3275 [acrA] + B932_2547 [tolC] group (B932_2547 [tolC], B932_2598 [tolC], B932_0713 [oprM], B932_1508 [oprM], B932_3002 [oprM])

Genes:
* B932_2238: putative beta-lactamase precursor [K01467; EC 3.5.2.6]
* B932_1506: acriflavin resistance efflux transporter [K03585]
* B932_3275: HlyD [K03585]
* B932_2331: transpeptidase FtsI [K03587; EC 3.4.16.4]
* B932_0841: penicillin-binding protein 1 [K05366; EC 2.4.99.28, 3.4.16.4]
* B932_0179: cell elongation specific D,D-transpeptidase [K05515; EC 3.4.16.4]
* B932_2547: outer membrane protein TolC [K12340]
* B932_2598: secretion system type I outer membrane protein TolC [K12340]
* B932_1507: acriflavin resistance protein B [K18138]
* B932_3276: putative multidrag resistance protein [K18138]
* B932_0713: outer membrane protein [K18139]
* B932_1508: outer membrane efflux lipoprotein [K18139]
* B932_3002: Antibiotic efflux pump outer membrane protein ArpC [K18139]
